Lactobacillus_kitasatonis_MAG_01__testmultiplegenomes_RAST_fbamodel_SEED_model (TheMEMOLab/SalmonMicrobialGenomeAtlas_SMGA): genome-scale metabolic model of Lactobacillus kitasatonis
File Lactobacillus_kitasatonis_MAG_01__testmultiplegenomes.RAST.fbamodel.sbml in the GitHub repository TheMEMOLab/SalmonMicrobialGenomeAtlas_SMGA.

The model has 875 reactions, 972 metabolites and 549 genes. Metabolites by compartment: cytosol_0 752, extracellular_0 220.
The model file names no subsystems; reactions are grouped by the subsystem or pathway that their identifiers have in BiGG, VMH, KEGG or MetaCyc, so a group may be only a fragment of its pathway.

Subsystems (reactions, genes):
- Reactions with no subsystem: 185, 191
- Transport: 116, 81
- Exchange and demand reactions: 112, 0
- Purine metabolism: 58, 59
- Pyrimidine metabolism: 55, 40
- Fatty acid biosynthesis: 35, 18
- Lipopolysaccharide biosynthesis: 16, 2
- Glycolysis / Gluconeogenesis: 13, 22
- Pentose phosphate pathway: 13, 19
- Galactose metabolism: 13, 15
- Lysine biosynthesis: 13, 11
- Glycine, serine and threonine metabolism: 13, 18
- Porphyrin and chlorophyll metabolism: 13, 1
- Amino sugar and nucleotide sugar metabolism: 11, 10
- Ubiquinone and other terpenoid-quinone biosynthesis: 10, 2
- Fructose and mannose metabolism: 9, 7
- Nicotinate and nicotinamide metabolism: 9, 16
- Pantothenate and CoA biosynthesis: 9, 7
- Alanine, aspartate and glutamate metabolism: 9, 15
- Terpenoid backbone biosynthesis: 9, 6
- Peptidoglycan biosynthesis: 8, 5
- Cysteine and methionine metabolism: 8, 11
- One carbon pool by folate: 7, 6
- Fatty acid elongation: 6, 1
- biotin biosynthesis I: 6, 7
- Glycerophospholipid metabolism: 5, 4
- Glyoxylate and dicarboxylate metabolism: 5, 5
- Pyruvate metabolism: 5, 8
- Pentose and glucuronate interconversions: 5, 9
- Arginine and proline metabolism: 5, 4
- Vitamin B6 metabolism: 5, 4
- Starch and sucrose metabolism: 4, 3
- Streptomycin biosynthesis: 4, 2
- Thiamine metabolism: 4, 3
- Methane metabolism: 3, 2
- Riboflavin metabolism: 3, 2
- Carbon fixation in photosynthetic organisms: 3, 5
- Ascorbate and aldarate metabolism: 3, 3
- Folate biosynthesis: 3, 5
- D-Glutamine and D-glutamate metabolism: 3, 3
- Taurine and hypotaurine metabolism: 2, 4
- Phenylalanine metabolism: 2, 4
- Propanoate metabolism: 2, 2
- Citrate cycle (TCA cycle): 2, 1
- aerobic respiration I (cytochrome c): 2, 7
- Glycerolipid metabolism: 2, 2
- Nitrogen metabolism: 2, 0
- Biotin metabolism: 2, 2
- Glutathione metabolism: 2, 3
- D-Alanine metabolism: 2, 2
- Benzoate degradation: 2, 2
- Lipid A-core biosynthesis (E. coli K-12): 2, 0
- (aminomethyl)phosphonate degradation: 1, 1
- Fatty Acid Degradation: 1, 1
- glycerol degradation I: 1, 2
- ATP biosynthesis: 1, 8
- superpathway of methylglyoxal degradation: 1, 1
- Carbon fixation pathways in prokaryotes: 1, 4
- sedoheptulose bisphosphate bypass: 1, 1
- pentose phosphate pathway (oxidative branch) I: 1, 1
- methanogenesis from H2 and CO2: 1, 2
- S-adenosyl-L-methionine cycle I: 1, 1
- poly(ribitol phosphate) wall teichoic acid biosynthesis I (B. subtilis): 1, 1
- Histidine metabolism: 1, 1
- L-lysine biosynthesis I: 1, 1
- catechol degradation to beta-ketoadipate: 1, 1
- Synthesis and degradation of ketone bodies: 1, 1
- Lysine degradation: 1, 0
- rubber biosynthesis: 1, 1
- glycerol degradation V: 1, 4
- heterolactic fermentation: 1, 1
- Valine, leucine and isoleucine biosynthesis: 1, 0
- Tryptophan metabolism: 1, 0
- Sulfur metabolism: 1, 1
- oxalate degradation II: 1, 2
- enterobacterial common antigen biosynthesis: 1, 1
- phenylmercury acetate degradation: 1, 1
- Valine, leucine and isoleucine degradation: 1, 1
- Phenylalanine, tyrosine and tryptophan biosynthesis: 1, 1
- L-methionine salvage from L-homocysteine: 1, 1
- Phosphonate and phosphinate metabolism: 1, 1
- 9-decynoate biosynthesis: 1, 2
- superpathway of fucose and rhamnose degradation: 1, 1
- L-lysine degradation VII: 1, 0
- iron reduction and absorption: 1, 0
- superpathway of chorismate metabolism: 1, 0
- long-chain fatty acid activation: 1, 0

Biomass reaction GramNegativeBiomass auto biomass: 0.285438 L-Lysine + 0.00280616 Tetrahydrofolate + 0.00280616 Ubiquinone-8 + 0.0118889 dCTP + 0.00280616 ACP + Protein biosynthesis + 35.5403 H2O + 0.219088 L-Glutamate + DNA replication + 0.120677 L-Tyrosine + 0.00280616 NAD + 0.00280616 Riboflavin + 0.50987 Glycine + 0.0201567 TTP + 0.00280616 Putrescine + 0.0118889 dGTP + 0.00280616 Calomide + 0.00280616 Sulfate + 0.00280616 Mg + 0.00280616 5-Methyltetrahydrofolate + RNA transcription + 0.00280616 BIOT + 0.00280616 Cu2+ + 0.00280616 GSH + 0.00280616 FAD + 0.375389 L-Leucine + 0.241799 L-Isoleucine + 0.00280616 Siroheme + 0.00280616 Fe2+ + 0.00280616 FMN + 0.184355 L-Proline + 0.135407 GTP + 0.00280616 UDP-N-acetylglucosamine + 0.0311453 Phosphatidylglycerol dioctadecanoyl + 0.00280616 10-Formyltetrahydrofolate + 0.427934 L-Alanine + 0.00280616 Co2+ + 0.00280616 TPP + 0.0472019 L-Tryptophan + 0.0250106 core oligosaccharide lipid A + 0.00280616 CoA + 0.179456 L-Serine + 0.352233 L-Valine + 0.00280616 Ca2+ + 0.0792636 L-Histidine + 0.127801 L-Methionine + 0.219088 L-Glutamine + 0.0311453 Stearoylcardiolipin (B. subtilis) + 0.00280616 fe3 + 0.00280616 Menaquinone 8 + 0.00280616 NADP + 0.154519 L-Phenylalanine + 0.246697 L-Arginine + 0.00280616 Mn2+ + 0.200831 L-Asparagine + 0.0250106 Peptidoglycan polymer (n subunits) + 40.1102 ATP + 0.00280616 2-Demethylmenaquinone 8 + 0.00280616 Zn2+ + 0.00280616 K+ + 0.00280616 S-Adenosyl-L-methionine + 0.0250106 Bactoprenyl diphosphate + 0.00280616 Heme + 0.00280616 Spermidine + 0.0761465 L-Cysteine + 0.200831 L-Aspartate + 0.00280616 Cl- + 0.0201567 dATP + 0.0908319 UTP + 0.00280616 Pyridoxal phosphate + 0.0311453 phosphatidylethanolamine dioctadecanoyl + 0.0841036 CTP + 0.211073 L-Threonine => Biomass + 40 ADP + 0.0250106 Peptidoglycan polymer (n-1 subunits) + 39.9972 Phosphate + 0.00280616 apo-ACP + 40 H+ + 0.00280616 Cobinamide + 0.484609 PPi + 0.00280616 Dimethylbenzimidazole